MapMan bin: Protein homeostasis > proteolysis > cysteine-type peptidase activities > C26-class gamma-glutamyl peptidase
Species: Arabidopsis thaliana
Database: MapMan bin assignment (PLAZA 5.0)
Identifier: 19.4.1.5
Parent bin: Protein homeostasis > proteolysis > cysteine-type peptidase activities

Genes assigned to this bin (5):
GGP1, AT4G30540, AT2G23960, GGP3, AT2G23970
